AGORA2 Clostridioides difficile ERR2221219: Glutamate metabolism
Organism: Clostridioides difficile ERR2221219
8 reactions and 12 genes.

1. glutamate racemase, EC 5.1.1.3
   D-Glutamate <=> L-glutamate  (cytosol)
   Genes: ERR2221219.contigs.RAST.CDS.950

2. 4-aminobutyrate transaminase, EC 2.6.1.19
   4-Aminobutanoate + 2-Oxoglutarate <=> L-glutamate + Succinic semialdehyde  (cytosol)

3. Glutamine Synthetase, EC 6.3.1.2
   ATP + L-glutamate + Ammonium => ADP + L-glutamine + H+ + phosphate  (cytosol)
   Genes: ERR2221219.contigs.RAST.CDS.3193

4. glutaminase, EC 1.4.1.13, 1.4.7.1, 3.5.1.2, 3.5.1.38, 4.3.3.6, 6.3.4.2, 6.3.5.2, 6.3.5.4, 6.3.5.5
   L-glutamine + H2O => L-glutamate + Ammonium  (cytosol)
   Genes: ERR2221219.contigs.RAST.CDS.1134 or ERR2221219.contigs.RAST.CDS.40

5. Glutamate Decarboxylase, EC 4.1.1.15
   L-glutamate + H+ => 4-Aminobutanoate + CO2  (cytosol)
   Genes: ERR2221219.contigs.RAST.CDS.2047 or ERR2221219.contigs.RAST.CDS.133 or ERR2221219.contigs.RAST.CDS.131

6. glutamate dehydrogenase (NAD), EC 1.4.1.4
   L-glutamate + H2O + NAD+ => 2-Oxoglutarate + H+ + NADH + Ammonium  (cytosol)
   Genes: ERR2221219.contigs.RAST.CDS.698 or ERR2221219.contigs.RAST.CDS.512

7. L-Glutamate:NADP+ oxidoreductase (transaminating), EC 1.4.1.13
   2 L-glutamate + NADP+ <=> 2-Oxoglutarate + L-glutamine + H+ + NADPH  (cytosol)
   Genes: (ERR2221219.contigs.RAST.CDS.3181 or ERR2221219.contigs.RAST.CDS.1281) and ERR2221219.contigs.RAST.CDS.2272

8. 1-pyrroline-5-carboxylate dehydrogenase, EC 1.5.1.12
   1-Pyrroline-5-carboxylate + 2 H2O + NAD+ => L-glutamate + H+ + NADH  (cytosol)